L-glutamate biosynthesis II

Organism: Zea mays Ms71
Source: MaizeGDB_E2P2_Ms71 E2P2 pathway table (computationally predicted pathway/genome database)

Identifier: GLUTAMATE-SYN2-PWY
Pathway class: L-glutamate Biosynthesis
Evidence in the reference record: computational

Summary (from the reference record of this pathway):
Summary from MetaCyc: Glutamate is biosynthesized in the mitochondrion from the tricarboxylic acid (TCA) cycle intermediate α-ketoglutarate. As shown in this pathway, glutamate dehydrogenase NAD(P)+ produces glutamate by reductive amination of α-ketoglutarate with ammonia. Glutamate is a precursor of proline, ornithine, arginine and glutamine. Other reactions of glutamate biosynthesis are also found. In bacteria, glutamate dehydrogenase and glutamate synthase are both involved in ammonia assimilation. Glutamate synthase (NADPH) (see pathway glutamate biosynthesis I) is widespread in bacteria and is utilized at low concentrations of ammonia. Glutamate dehydrogenase (NADP+) (see pathway glutamate biosynthesis III) does not appear to operate when ammonia is scarce. In fungi and plants, glutamate synthase (NADH) is also involved in ammonia assimilation (see pathway glutamate biosynthesis IV). Plants and cyanobacteria [PMID 10898944] can use a ferredoxin-dependent glutamate synthase (see pathway glutamate biosynthesis V).

Steps:
1. NAD(P)H + 2-oxoglutarate + ammonium + H+ <=> NAD(P)+ + H2O + L-glutamate (EC 1.4.1.3; GLUTAMATE-DEHYDROGENASE-NADP+-RXN)
   enzyme: glutamate dehydrogenase [NAD(P)(+)], encoded by Zm00035ab061880, Zm00035ab444610

Genes (2): Zm00035ab061880, Zm00035ab444610
